Receptor: K4CF13
Organism: Solanum lycopersicum

Ligands in cell-cell communication lists:
1. K4B2E7: listed by PlantPhoneDB; from orthologs
2. K4B930: listed by PlantPhoneDB; from orthologs
3. K4CNR8: listed by PlantPhoneDB; from orthologs